Organism: candidate division MSBL1 archaeon SCGC-AAA259D14. Proteins placed by automatic annotation (unreviewed entries).

Member: ribonucleoside-diphosphate reductase (EC 1.17.4.1). Genes: AKJ62_04355 (A0A133U3T6)
  a 2'-deoxyribonucleoside 5'-diphosphate + [thioredoxin]-disulfide + H2O = a ribonucleoside 5'-diphosphate + [thioredoxin]-dithiol [RHEA:23252]

Pathway: DNA replication (genetic information processing) in candidate division MSBL1 archaeon SCGC-AAA259D14.
